Pathway: Basal transcription factors - Orcinus orca (killer whale)
KEGG pathway oor03022
Organism: Orcinus orca (killer whale) (Eukaryotes > Animals > Mammals > Artiodactyla)
The steps and any description are KEGG's general ones. This genome's genes are matched to them by orthology.
Class: Genetic Information Processing > Transcription

[Genes]
GTF2A1L (101269356): TFIIA-alpha and beta-like factor [K03122]
TBP (101269987): TATA-box-binding protein [K03120]
MNAT1 (101269998): CDK-activating kinase assembly factor MAT1 isoform X3 [K10842]
ERCC3 (101270061): general transcription and DNA repair factor IIH helicase subunit XPB [K10843; EC 5.6.2.4]
TAF4B (101271033): transcription initiation factor TFIID subunit 4B isoform X3 [K03129]
GTF2H1 (101271561): general transcription factor IIH subunit 1 [K03141]
101272427: transcription initiation factor TFIID subunit 12-like [K03126]
TAF13 (101272477): transcription initiation factor TFIID subunit 13 [K03127]
TAF8 (101274176): transcription initiation factor TFIID subunit 8 isoform X2 [K14649]
CCNH (101274795): cyclin-H isoform X2 [K06634]
101275003: transcription initiation factor TFIIA small subunit [K03123]
TAF11 (101275834): transcription initiation factor TFIID subunit 11 isoform X1 [K03135]
TAF9B (101276369): transcription initiation factor TFIID subunit 9B isoform X3 [K03133]
GTF2I (101276927): general transcription factor II-I isoform X7 [K03121]
GTF2A1 (101276972): transcription initiation factor IIA subunit 1 isoform X2 [K03122]
TAF3 (101278846): transcription initiation factor TFIID subunit 3 [K14650]
GTF2A2 (101278981): transcription initiation factor IIA subunit 2 [K03123]
GTF2F1 (101279073): general transcription factor IIF subunit 1 isoform X2 [K03138]
TAF5L (101280174): TAF5-like RNA polymerase II p300/CBP-associated factor-associated factor 65 kDa subunit 5L isoform X4 [K03130]
TAF5 (101280374): transcription initiation factor TFIID subunit 5 isoform X1 [K03130]
101280632: transcription initiation factor TFIIF subunit beta [K03139; EC 5.6.2.-]
TAF15 (101281977): TATA-binding protein-associated factor 2N isoform X2 [K14651]
TBPL1 (101282027): TATA box-binding protein-like 1 [K03120]
GTF2H5 (101282755): general transcription factor IIH subunit 5 [K10845]
TAF7L (101283039): transcription initiation factor TFIID subunit 7-like [K03132]
TAF6 (101283218): transcription initiation factor TFIID subunit 6 isoform X3 [K03131]
TAF1 (101283350): transcription initiation factor TFIID subunit 1 isoform X9 [K03125; EC 2.3.1.48, 2.7.11.1]
TAF6L (101283455): TAF6-like RNA polymerase II p300/CBP-associated factor-associated factor 65 kDa subunit 6L isoform X1 [K03131]
TAF2 (101283964): transcription initiation factor TFIID subunit 2 isoform X3 [K03128]
101284110: transcription initiation factor TFIID subunit 7 [K03132]
TAF12 (101284478): transcription initiation factor TFIID subunit 12 isoform X2 [K03126]
TAF4 (101284713): transcription initiation factor TFIID subunit 4 isoform X1 [K03129]
TBPL2 (101285029): TATA box-binding protein-like 2 [K03120]
GTF2E1 (101285625): general transcription factor IIE subunit 1 [K03136]
GTF2B (101286069): transcription initiation factor IIB [K03124]
101286646: transcription initiation factor TFIID subunit 7 [K03132]
CDK7 (101287308): cyclin-dependent kinase 7 isoform X1 [K02202; EC 2.7.11.22, 2.7.11.23]
ERCC2 (101287720): general transcription and DNA repair factor IIH helicase subunit XPD isoform X4 [K10844; EC 5.6.2.3]
TAF9 (101287806): transcription initiation factor TFIID subunit 9 [K14535]
GTF2E2 (101288078): transcription initiation factor IIE subunit beta isoform X1 [K03137]
101288380: LOW QUALITY PROTEIN: TATA-box-binding protein-like [K03120]
GTF2F2 (101288830): general transcription factor IIF subunit 2 [K03139; EC 5.6.2.-]
GTF2H3 (101289421): general transcription factor IIH subunit 3 isoform X1 [K03143]
TAF10 (101289744): transcription initiation factor TFIID subunit 10 [K03134]
101290040: transcription initiation factor TFIIH subunit 2 [K03142]
GTF2H4 (117198890): general transcription factor IIH subunit 4 isoform X1 [K03144]
117203559: transcription initiation factor TFIID subunit 13 [K03127]
125964116: transcription initiation factor TFIID subunit 7 [K03132]

[Related pathways]
RNA polymerase; Nucleotide excision repair
